Riboflavin/FAD biosynthesis in Isoptericola variabilis 225

Genome GCF_000215105.1 (Actinomycetota); 7 of 12 orthologous groups present.

- ribA, GTP cyclohydrolase II (COG0807; EC 3.5.4.25): ISOVA_RS07600 (WP_013838661.1, 441 aa)
- RibD1, Diaminohydroxyphosphoribosylaminopyrimidine deaminase (COG0117; EC 3.5.4.26): ISOVA_RS07590 (WP_013838659.1, 365 aa)
- RibD2, 5-amino-6-(5-phosphoribosylamino)uracil reductase (COG1985; EC 1.1.1.193): ISOVA_RS07590 (WP_013838659.1, 365 aa), ISOVA_RS08830 (WP_013838890.1, 269 aa)
- RibB, 3,4-dihydroxy-2-butanone 4-phosphate synthase (COG0108; EC 4.1.99.12): ISOVA_RS07600 (WP_013838661.1, 441 aa)
- RibE, 6,7-dimethyl-8-ribityllumazine synthase (COG0054; EC 2.5.1.78): ISOVA_RS07605 (WP_013838662.1, 159 aa)
- RibC, Riboflavin synthase (COG0307; EC 2.5.1.9): ISOVA_RS07595 (WP_013838660.1, 204 aa)
- RibF1, FAD synthase (COG0196; EC 2.7.7.2): ISOVA_RS06155 (WP_013838383.1, 324 aa)
Not found in this genome: gch3 (COG2429), ArfB (COG1402), RibCA (COG1731), RifK (COG1339), RibL (COG0615)
